A KEGG organism pathway
Organism: Micromonospora craniellae (Prokaryotes > Bacteria > Actinomycetota > Micromonospora)
The steps and any description are KEGG's general ones. This genome's genes are matched to them by orthology.

[Reactions]
  UDP-glucose => UDP-glucuronate. UDP-glucose + H2O + 2 NAD+ <=> UDP-glucuronate + 2 NADH + 2 H+ (R00286, EC 1.1.1.22). Catalysed by UDPglucose 6-dehydrogenase: ID554_08120.
  L-Gulonate <=> L-Gulono-1,4-lactone. L-Gulono-1,4-lactone + H2O <=> L-Gulonate (R02933, EC 3.1.1.17). Catalysed by gluconolactonase: ID554_25190.
  L-Ribulose 5-phosphate <=> D-Xylulose 5-phosphate (R05850, EC 5.1.3.4). Catalysed by L-ribulose-5-phosphate 4-epimerase: ID554_29605.
  D-Glucuronolactone <=> D-Glucarate. D-Glucuronolactone + NAD+ + 2 H2O <=> D-Glucarate + NADH + H+ (R02957, EC 1.2.1.3). Catalysed by aldehyde dehydrogenase (NAD+): ID554_08765, ID554_29500, ID554_30555.
  2,5-Dioxopentanoate <=> 2-Oxoglutarate. 2,5-Dioxopentanoate + NADP+ + H2O <=> 2-Oxoglutarate + NADPH + H+ (R00264, EC 1.2.1.3). Catalysed by aldehyde dehydrogenase (NAD+): ID554_08765, ID554_29500, ID554_30555.

This pathway is Ascorbate and aldarate metabolism - Micromonospora craniellae.
KEGG pathway mcra00053
Class: Metabolism > Carbohydrate metabolism
